A KEGG organism pathway
Organism: Pseudomonas tremae (Prokaryotes > Bacteria > other Gammaproteobacteria > Pseudomonas)
Derived from the reference map by orthology, which does not show that the pathway is active here.
Only part of this genome's gene assignments is listed here.

Reaction sequence 1 (genes listed for only part of it)
1) Chorismate <=> 4-Hydroxybenzoate. Reaction R01302.
2) 4-Hydroxybenzoate + all-trans-Polyprenyl diphosphate => 4-Hydroxy-3-polyprenylbenzoate. all-trans-Polyprenyl diphosphate + 4-Hydroxybenzoate <=> 4-Hydroxy-3-polyprenylbenzoate + Diphosphate (R05000, EC 2.5.1.39). Catalysed by 4-hydroxybenzoate polyprenyltransferase: ubiA (I9H09_00705).
3) 4-Hydroxy-3-polyprenylbenzoate => 2-Polyprenylphenol. 2-Polyprenylphenol + CO2 <=> 4-Hydroxy-3-polyprenylbenzoate (R04985, EC 4.1.1.98). Catalysed by 4-hydroxy-3-polyprenylbenzoate decarboxylase: ubiD (I9H09_01985).
4) 2-Polyprenylphenol => 2-Polyprenyl-6-hydroxyphenol. Reaction R08768.
5) 2-Polyprenyl-6-hydroxyphenol => 2-Polyprenyl-6-methoxyphenol. Reaction R08769.
6) 2-Polyprenyl-6-methoxyphenol => 2-Methoxy-6-all-trans-polyprenyl-1,4-benzoquinol. 2-Polyprenyl-6-methoxyphenol + Oxygen <=> 2-Methoxy-6-all-trans-polyprenyl-1,4-benzoquinol + H2O (R12658, EC 1.14.13.-). Catalysed by 2-octaprenyl-6-methoxyphenol hydroxylase: ubiH (I9H09_22680).
7) 2-Methoxy-6-all-trans-polyprenyl-1,4-benzoquinol => 5-Methoxy-2-methyl-3-(all-trans-polyprenyl)benzene-1,4-diol. S-Adenosyl-L-methionine + 2-Methoxy-6-all-trans-polyprenyl-1,4-benzoquinol <=> S-Adenosyl-L-homocysteine + 5-Methoxy-2-methyl-3-(all-trans-polyprenyl)benzene-1,4-diol (R09737, EC 2.1.1.201). Catalysed by demethylmenaquinone methyltransferase / 2-methoxy-6-polyprenyl-1,4-benzoquinol methylase: ubiE (I9H09_22340).
8) 5-Methoxy-2-methyl-3-(all-trans-polyprenyl)benzene-1,4-diol => 3-Demethylubiquinol. 5-Methoxy-2-methyl-3-(all-trans-polyprenyl)benzene-1,4-diol + Reduced acceptor + Oxygen <=> 3-Demethylubiquinol + Acceptor + H2O (R12067, EC 1.14.99.60). Catalysed by 3-demethoxyubiquinol 3-hydroxylase: coq7 (I9H09_02355).
9) 3-Demethylubiquinol => Ubiquinol. Reaction R12657.

Further reactions
  1,4-Dihydroxy-2-naphthoyl-CoA => 1,4-Dihydroxy-2-naphthoate. 1,4-Dihydroxy-2-naphthoyl-CoA + H2O <=> 1,4-Dihydroxy-2-naphthoate + CoA (R07262, EC 3.1.2.28). Catalysed by 1,4-dihydroxy-2-naphthoyl-CoA hydrolase: I9H09_15520.
  Demethylmenaquinol => Menaquinol. Demethylmenaquinol + S-Adenosyl-L-methionine <=> Menaquinol + S-Adenosyl-L-homocysteine (R09736, EC 2.1.1.163). Catalysed by demethylmenaquinone methyltransferase / 2-methoxy-6-polyprenyl-1,4-benzoquinol methylase: ubiE.
  Phylloquinone => Phylloquinol. Phylloquinone + NADH + H+ <=> Phylloquinol + NAD+ (R03816, EC 1.6.5.2). Catalysed by NAD(P)H dehydrogenase (quinone): wrbA (I9H09_07410).
  Links 2-Polyprenyl-3-methyl-6-methoxy-1,4-benzoquinone and 2-Polyprenyl-3-methyl-5-hydroxy-6-methoxy-1,4-benzoquinone. 2-Polyprenyl-3-methyl-6-methoxy-1,4-benzoquinone + Reduced acceptor + Oxygen <=> 2-Polyprenyl-3-methyl-5-hydroxy-6-methoxy-1,4-benzoquinone + Acceptor + H2O (R08775, EC 1.14.13.-). Catalysed by 3-demethoxyubiquinol 3-hydroxylase: coq7.
  Menaquinone => Menaquinol. Menaquinone + H+ + NADH <=> Menaquinol + NAD+ (R02964, EC 1.6.5.2). Catalysed by NAD(P)H dehydrogenase (quinone): wrbA.
  3-(4-Hydroxyphenyl)pyruvate => Homogentisate. 3-(4-Hydroxyphenyl)pyruvate + Oxygen <=> Homogentisate + CO2 (R02521, EC 1.13.11.27). Catalysed by 4-hydroxyphenylpyruvate dioxygenase: hppD (I9H09_10085).
  4-Hydroxybenzoyl-CoA => 4-Hydroxybenzoate. 4-Hydroxybenzoyl-CoA + H2O <=> 4-Hydroxybenzoate + CoA (R01301, EC 3.1.2.23). Catalysed by 4-hydroxybenzoyl-CoA thioesterase: ybgC (I9H09_06945).
  2-Polyprenyl-6-methoxyphenol + Oxygen <=> 2-Polyprenyl-6-methoxy-1,4-benzoquinone + H2O (R08773, EC 1.14.13.-). Catalysed by 2-octaprenyl-6-methoxyphenol hydroxylase: ubiH.
  2-Polyprenyl-6-methoxy-1,4-benzoquinone + S-Adenosyl-L-methionine <=> 2-Polyprenyl-3-methyl-6-methoxy-1,4-benzoquinone + S-Adenosyl-L-homocysteine (R08774). Catalysed by demethylmenaquinone methyltransferase / 2-methoxy-6-polyprenyl-1,4-benzoquinol methylase: ubiE.

This pathway is Ubiquinone and other terpenoid-quinone biosynthesis - Pseudomonas tremae.
KEGG pathway ptre00130
Class: Metabolism > Metabolism of cofactors and vitamins

Modules complete in this genome
  Ubiquinone biosynthesis, prokaryotes, chorismate (+ polyprenyl-PP) => ubiquinol (M00117)
